2650157.13 (emmamglass/ProbioticsAndWomensHealth): Pentose and glucuronate interconversions
Organism: Bacteroides zhangwenhongii
21 reactions and 27 genes.
The model file names no subsystems; reactions are grouped by the subsystem or pathway that their identifiers have in BiGG, VMH, KEGG or MetaCyc, so a group may be only a fragment of its pathway.
Identifiers like bth:BT_2909 are KEGG genes, often of other species, which seem to stand in for this genome's matching genes.

1. L-Arabinose aldose-ketose-isomerase, EC 5.3.1.4
   alpha-L-Arabinose <-> L-Ribulose  (cytosol)
   Genes: bth:BT_2909 or bcac:CGC64_10330 or ibu:IB211_03163c

2. ATP:L-ribulose 5-phosphotransferase, EC 2.7.1.16
   ATP + L-Ribulose <-> L-ribulose-5-phosphate + ADP + H+  (cytosol)
   Genes: lpl:lp_3556

3. Ribulose Phosphate 3 Epimerase, EC 5.-.-.-, 5.1.3.1, 5.1.3.22
   L-ribulose-5-phosphate <-> L-Xylulose 5-phosphate  (cytosol)
   Genes: btho:Btheta7330_02645

4. L-ribulose-5-phosphate 4-epimerase, EC 5.1.3.4
   L-ribulose-5-phosphate <-> D-Xylulose5-phosphate  (cytosol)
   Genes: boa:Bovatus_00209 or myr:MYRA21_3191

5. Xylulokinase, EC 2.7.1.17
   ATP + D-Lyxulose <-> ADP + H+ + D-Xylulose5-phosphate  (cytosol)
   Genes: boa:Bovatus_00828

6. D-Altronate:NAD+ 3-oxidoreductase, EC 1.1.1.58
   D-Altronate + NAD <-> D-Tagaturonate + NADH + H+  (cytosol)
   Genes: boa:Bovatus_00803

7. D-Galacturonate aldose-ketose-isomerase, EC 5.3.1.12
   galacturonate <-> D-Tagaturonate  (cytosol)
   Genes: boa:Bovatus_00805

8. D-mannonate hydro-lyase, EC 4.2.1.8
   D-Mannonate -> H2O + 2-keto-3-deoxygluconate  (cytosol)
   Genes: bcae:A4V03_11260 or boa:Bovatus_00006

9. 2-Dehydro-3-deoxy-D-gluconate:NAD+ 5-oxidoreductase, EC 1.1.1.125, 1.1.1.127
   NAD + 2-keto-3-deoxygluconate <-> 2,5-Diketo-3-deoxy-D-gluconate + NADH + H+  (cytosol)
   Genes: boa:Bovatus_00007 or pmuc:ING2E5A_0403 or sde:Sde_1283

10. 5-Dehydro-4-deoxy-D-glucuronate ketol-isomerase, EC 5.3.1.17
   5-Dehydro-4-deoxy-D-glucuronate <-> 2,5-Diketo-3-deoxy-D-gluconate  (cytosol)
   Genes: bcac:CGC64_07045 or bxy:BXY_23660

11. Atp:L-Xylulose 1-Phosphotransferase, EC 2.7.1.5
   L-Lyxulose + ATP <-> L-Xylulose 1-phosphate + ADP + H+  (cytosol)
   Genes: bcac:CGC64_09820 or bxy:BXY_48160

12. L-Xylulose 1-Phosphate Glycolaldehyde-Lyase (Glycerone-Phosphate-Forming), EC 4.1.2.19
   L-Xylulose 1-phosphate <-> Glycerone-phosphate + Glycolaldehyde  (cytosol)
   Genes: boa:Bovatus_03888

13. 2-Dehydro-3-Deoxy-D-Pentonate Glycolaldehyde-Lyase (Pyruvate-Forming), EC 4.1.2.28
   2-Dehydro-3-deoxy-D-xylonate <-> Pyruvate + Glycolaldehyde  (cytosol)
   Genes: bvu:BVU_2788

14. GALU, EC 2.7.7.9
   UTP + Glucose-1-phosphate <-> PPi + UDP-glucose  (cytosol)
   Genes: dao:Desac_2149

15. ATP:D-ribulose 5-phosphotransferase, EC 2.7.1.16
   alpha-D-Ribulose + ATP <-> ADP + H+ + D-Ribulose5-phosphate  (cytosol)
   Genes: lpl:lp_3556

16. beta-D-glucuronoside glucuronosohydrolase, EC 3.2.1.31
   Glucuronide + H2O <-> Alcohol + beta-D-Glucuronic acid  (cytosol)
   Genes: bxy:BXY_20020

17. D-glucuronate aldose-ketose-isomerase, EC 5.3.1.12
   beta-D-Glucuronic acid <-> D-Fructuronate  (cytosol)
   Genes: boa:Bovatus_00805

18. D-xylose aldose-ketose-isomerase, EC 5.3.1.5
   alpha-D-Xylose <-> D-Lyxulose  (cytosol)
   Genes: bcae:A4V03_08845

19. 2,3-cis-polyol(DPN) dehydrogenase (C3-5), EC 1.1.1.9
   Xylitol + NAD <-> NADH + H+ + D-Lyxulose  (cytosol)
   Genes: bvo:Pan97_27970

20. D-Altronate Hydro-Lyase (2-Dehydro-3-Deoxy-D-Gluconate-Forming), EC 4.2.1.7
   D-Altronate -> H2O + 2-keto-3-deoxygluconate  (cytosol)
   Genes: bcae:A4V03_10310

21. 4-(4-Deoxy-Alpha-D-Galact-4-Enuronosyl)-D-Galacturonate Lyase, EC 4.2.2.6
   4-(4-Deoxy-alpha-D-gluc-4-enuronosyl)-D-galacturonate -> 2 5-Dehydro-4-deoxy-D-glucuronate  (cytosol)
   Genes: gba:J421_5650

Genes: boa:Bovatus_00007, pmuc:ING2E5A_0403, sde:Sde_1283, bth:BT_2909, bcac:CGC64_10330, ibu:IB211_03163c, boa:Bovatus_00803, bcac:CGC64_07045, bxy:BXY_23660, bcae:A4V03_11260, boa:Bovatus_00006, bcac:CGC64_09820, bxy:BXY_48160, dao:Desac_2149, lpl:lp_3556, btho:Btheta7330_02645, bxy:BXY_20020, boa:Bovatus_00209, myr:MYRA21_3191, bcae:A4V03_08845, bvo:Pan97_27970, boa:Bovatus_00828, bcae:A4V03_10310, boa:Bovatus_00805, bvu:BVU_2788, boa:Bovatus_03888, gba:J421_5650